SARS-CoV-2 and ACE2 receptor: molecular mechanisms
Organism: Equus caballus. WikiPathways WP4883.
This pathway was inferred from Homo sapiens pathway WP4883.gpml (WP4883_r137250) with a 100.0% conversion rate.
Classified as: viral infectious disease; angiotensin signaling pathway; COVID-19; severe acute respiratory syndrome

Literature curation of biological processes involved in the COVID-19 disease after SARS-Cov-2 infection and molecular mechanism and potential therapeutic target

For initial entry of severe acute respiratory syndrome coronavirus 2 (SARS-CoV-2) into cells, the large viral Spike (S) protein needs to be primed by host proteases. For SARS-CoV-2 that is the serine protease TMPRSS2. After binding to its functional receptor, angiotensin-converting enzyme 2 (ACE2), the virus undergoes endocytosis. After endocytosis of the viral complex, surface ACE2 is further down-regulated, resulting in unopposed angiotensin 2 accumulation. Local activation of the angiotensin pathway system may mediate lung injury responses to viral insults. 
ACE denotes angiotensin-converting enzyme and ARB angiotensin-receptor blocker.

Steps of the pathway (the order is not curated; it follows the arrows of the diagram):
1. Spike vaccine -| SARS-CoV-2
2. S2 catalyses S1
3. ACE2 surface receptor blocker -| SARS-CoV-2
4. TMPRSS2 inhibitor -| SARS-CoV-2
5. ARBs surface receptor blocker -| SARS-CoV-2
6. AGT => Angiotensin 1 (catalysed by REN; PMID 32125455)
7. Angiotensin 1 => Angiotensin 2 (catalysed by ACE; PMID 32125455)
8. Angiotensin 2 binds AGTR1 (PMID 32125455)
9. AGTR1 => Pro-atrophy; Pro-fibrosis; Pro-Inflammation; Pro-oxidant; Vasoconstriction (PMID 32125455)
10. Pro-atrophy; Pro-fibrosis; Pro-Inflammation; Pro-oxidant; Vasoconstriction => Tissue injury (PMID 32125455)
11. vesicle catalyses Entry for viral replication
12. SARS-CoV-2 -> SARS-CoV-2
13. SARS-CoV-2 binds ACE2 (PMID 32142651, 32125455)
14. ACE2 -> Accumulation of angiotensin (dashed line)
15. ACE2 drives transcription or translation of ACE2 (PMID 32125455, 32142651)
16. Angiotensin 1-7 binds MAS1 (dashed line; PMID 32125455)
17. MAS1 => Anti-atrophy; Anti-fibrosis; Anti-Inflammation; Anti-oxidant; Vasodilation (PMID 32125455)
18. Anti-atrophy; Anti-fibrosis; Anti-Inflammation; Anti-oxidant; Vasodilation => Tissue production (PMID 32125455)
19. Angiotensin 1-9 binds MAS1 (dashed line; PMID 32125455)

Also drawn, without a connecting line: TMPRSS2

Gene products (7): REN, MAS1, ACE, AGT, AGTR1, TMPRSS2, ACE2

Small molecules: Angiotensin 1-9, Angiotensin 2, Angiotensin 1, Angiotensin 1-7, ACE2 surface receptor blocker, TMPRSS2 inhibitor, ARBs surface receptor blocker

Diagram labels: Legend; Inhibitors; SARS-CoV-2 spike protein; SARS-CoV-2; Viral membrane; Inhibition; Downregulation; Host proteases for S protein priming; Activation of angiotensin pathway; Converting enzyme
Literature for components:
- TMPRSS2: PMID 32142651, 32125455
References:
- Muthiah Vaduganathan, M.D., M.P.H., Orly Vardeny, Pharm.D., Thomas Michel, M.D., Ph.D., John J.V. McMurray, M.D., Marc A. Pfeffer, M.D., Ph.D., and Scott D. Solomon, M.D. (2020) Renin–Angiotensin–Aldosterone System Inhibitors in Patients with Covid-19 DOI: 10.1056/NEJMsr2005760. PMID 32227760
- Zhang H et al. (2020) Angiotensin-converting enzyme 2 (ACE2) as a SARS-CoV-2 receptor: molecular mechanisms and potential therapeutic target. Intensive Care Med. PMID 32125455
- Hoffmann M et al. (2020) SARS-CoV-2 Cell Entry Depends on ACE2 and TMPRSS2 and Is Blocked by a Clinically Proven Protease Inhibitor. Cell. PMID 32142651